Organism: Suttonella indologenes. Proteins placed by automatic annotation (unreviewed entries).

Sub-pathway: protoheme from protoporphyrin-IX
Step 1 of 1: protoporphyrin ferrochelatase (EC 4.98.1.1); coproporphyrin ferrochelatase (EC 4.99.1.9). Genes: hemH (NCTC10717_00883, A0A380MXM3)
  heme b + 2 H(+) = protoporphyrin IX + Fe(2+) [RHEA:22584]
  Fe-coproporphyrin III + 2 H(+) = coproporphyrin III + Fe(2+) [RHEA:49572]

Not placed at a step:
Other members. Genes: hemY (NCTC10717_01523, A0A380MYC9)

Pathway: protoheme biosynthesis (porphyrin-containing compound metabolism) in Suttonella indologenes.
